Organism: Avicennia marina
Source: MapMan bin assignment (PLAZA 5.0)

Complex (5):
MSTRG.23156 MSTRG.380 MSTRG.5892 MSTRG.8138 MSTRG.12196

E3 ubiquitin ligase (1):
MSTRG.5603

MapMan bin: RNA processing > RNA modification > mRNA methylation > adenosine N6-methylation
Identifier: 16.5.8.1
Parent bin: RNA processing > RNA modification > mRNA methylation
Child terms with annotated genes: RNA processing > RNA modification > mRNA methylation > adenosine N6-methylation > adenosine N6-methyltransferase complex (5); RNA processing > RNA modification > mRNA methylation > adenosine N6-methylation > E3 ubiquitin ligase (HAKAI) (1)
